EMBL GEMs Beggiatoa leptomitiformis D 402: Histidine metabolism
Organism: Beggiatoa leptomitiformis D 402
10 reactions and 12 genes.
The model file names no subsystems; reactions are grouped by the subsystem or pathway that their identifiers have in BiGG, VMH, KEGG or MetaCyc, so a group may be only a fragment of its pathway.

- ATP + Alpha-D-Ribose 5-phosphate ⇌ AMP + H+ + 5-Phospho-alpha-D-ribose 1-diphosphate in the cytosol. Phosphoribosylpyrophosphate synthetase (EC 2.7.6.1), encoded by WP_062153745.1.
- ATP + 5-Phospho-alpha-D-ribose 1-diphosphate → Diphosphate + 1-(5-Phosphoribosyl)-ATP in the cytosol. ATP phosphoribosyltransferase (EC 2.4.2.17), encoded by WP_062153907.1.
- H2O + 1-(5-Phosphoribosyl)-ATP → H+ + Diphosphate + 1-(5-Phosphoribosyl)-AMP in the cytosol. Phosphoribosyl-ATP pyrophosphatase (EC 3.6.1.31), encoded by WP_062150706.1.
- H2O + 1-(5-Phosphoribosyl)-AMP → 1-(5-Phosphoribosyl)-5-[(5-phosphoribosylamino)methylideneamino]imidazole-4-carboxamide in the cytosol. Phosphoribosyl-AMP cyclohydrolase (EC 3.5.4.19), encoded by WP_062150713.1.
- 1-(5-Phosphoribosyl)-5-[(5-phosphoribosylamino)methylideneamino]imidazole-4-carboxamide ⇌ 5-[(5-phospho-1-deoxyribulos-1-ylamino)methylideneamino]-1-(5-phosphoribosyl)imidazole-4-carboxamide in the cytosol. 1-(5-phosphoribosyl)-5-[(5-phosphoribosylamino)methylideneamino)imidazole-4-carboxamide isomerase (EC 5.3.1.16), encoded by WP_062147811.1 or WP_062150723.1.
- L-Glutamine + 5-[(5-phospho-1-deoxyribulos-1-ylamino)methylideneamino]-1-(5-phosphoribosyl)imidazole-4-carboxamide → 5-Amino-1-(5-Phospho-D-ribosyl)imidazole-4-carboxamide + D-erythro-1-(Imidazol-4-yl)glycerol 3-phosphate + L-Glutamate + H+ in the cytosol. Imidazole-glycerol-3-phosphate synthase (EC 4.1.3.-), encoded by WP_062150719.1 and WP_062154212.1.
- D-erythro-1-(Imidazol-4-yl)glycerol 3-phosphate → H2O + 3-(Imidazol-4-yl)-2-oxopropyl phosphate in the cytosol. Imidazoleglycerol-phosphate dehydratase (EC 4.2.1.19), encoded by WP_062154210.1.
- L-Glutamate + 3-(Imidazol-4-yl)-2-oxopropyl phosphate → 2-Oxoglutarate + L-Histidinol phosphate in the cytosol. Histidinol-phosphate transaminase (EC 2.6.1.9), encoded by WP_062153936.1.
- H2O + L-Histidinol phosphate → L-Histidinol + Phosphate in the cytosol. Histidinol-phosphatase (EC 3.1.3.15), encoded by WP_062151746.1.
- H2O + L-Histidinol + 2 NAD+ → 3 H+ + L-Histidine + 2 NADH in the cytosol. Histidinol dehydrogenase (EC 1.1.1.23), encoded by WP_062148545.1.